Vitamins and Cofactor Biosynthesis in Vibrio ostreicida UCD KL16
Subsystem of EMBL GEMs Vibrio ostreicida UCD KL16, a genome-scale metabolic model of Vibrio ostreicida UCD KL16. It holds 4 reactions and 2 genes.
The model file names no subsystems; reactions are grouped by the subsystem or pathway that their identifiers have in BiGG, VMH, KEGG or MetaCyc, so a group may be only a fragment of its pathway.

1. Acyl Carrier Protein Synthase (ACPS), EC 3.6.1.-
   CoA + H2O => 2 H+ + Pantetheine 4'-phosphate + Adenosine 3',5'-bisphosphate  (cytosol)
   Genes: WP_076589388.1

2. Hydroxymethylpyrimidine kinase (CTP) (HMPK2)
   4-Amino-5-hydroxymethyl-2-methylpyrimidine + CTP => 4-Amino-2-methyl-5-phosphomethylpyrimidine + CDP + H+  (cytosol)
   Genes: WP_076588231.1

3. Hydroxymethylpyrimidine kinase (UTP) (HMPK3)
   4-Amino-5-hydroxymethyl-2-methylpyrimidine + UTP => 4-Amino-2-methyl-5-phosphomethylpyrimidine + H+ + UDP  (cytosol)
   Genes: WP_076588231.1

4. Hydroxymethylpyrimidine kinase (GTP) (HMPK4)
   4-Amino-5-hydroxymethyl-2-methylpyrimidine + GTP => 4-Amino-2-methyl-5-phosphomethylpyrimidine + GDP + H+  (cytosol)
   Genes: WP_076588231.1